CTP biosynthesis via de novo pathway in Saliterribacillus persicus

Class: Pyrimidine metabolism. Proteins placed by automatic annotation (unreviewed entries).

Sub-pathway: UDP from UMP (UMPK route)
Step 1 of 1: UMP kinase (EC 2.7.4.22). Genes: pyrH (DFR57_10683, A0A368XU57)
  UMP + ATP = UDP + ADP [RHEA:24400]

Sub-pathway: CTP from UDP
Step 2 of 2: CTP synthase (glutamine hydrolyzing) (EC 6.3.4.2). Genes: pyrG (DFR57_101332, A0A368YDE8)
  UTP + L-glutamine + ATP + H2O = CTP + L-glutamate + ADP + phosphate + 2 H(+) [RHEA:26426]
  L-glutamine + H2O = L-glutamate + NH4(+) [RHEA:15889]
  UTP + NH4(+) + ATP = CTP + ADP + phosphate + 2 H(+) [RHEA:16597]
